Phenylalanine metabolism in Coprococcus catus GD 7
Subsystem of AGORA2 Coprococcus catus GD 7, a genome-scale metabolic model of Coprococcus catus GD 7, version 2.01. It holds 11 reactions and 15 genes.

1. 3-deoxy-D-arabino-heptulosonate 7-phosphate synthetase (DDPA), EC 4.1.2.15
   D-Erythrose 4-phosphate + H2O + Phosphoenolpyruvate -> 2-Dehydro-3-deoxy-D-arabino-heptonate 7-phosphate + phosphate  (cytosol)
   Genes: unknown genes and (g.3102.peg.191 or g.3102.peg.2234)
   MetaNetX MNXR1486

2. 3-dehydroquinate synthase (DHQS), EC 4.2.3.4
   2-Dehydro-3-deoxy-D-arabino-heptonate 7-phosphate -> 3-Dehydroquinate + phosphate  (cytosol)
   Genes: g.3102.peg.702
   MetaNetX MNXR1594

3. 3-dehydroquinate dehydratase, irreversible (DHQTi), EC 4.2.1.10
   3-Dehydroquinate -> 3-Dehydroshikimate + H2O  (cytosol)
   Genes: g.3102.peg.2674
   MetaNetX MNXR55233

4. shikimate dehydrogenase (SHK3Dr), EC 1.1.1.25
   3-Dehydroshikimate + H+ + NADPH <-> NADP+ + Shikimate  (cytosol)
   Genes: g.3102.peg.1644
   MetaNetX MNXR55917

5. shikimate kinase (SHKK), EC 2.7.1.71
   ATP + Shikimate -> ADP + H+ + Shikimate 5-phosphate  (cytosol)
   Genes: 717962.3.1031_1.peg or 717962.3.2818_10_1.peg
   MetaNetX MNXR4842

6. 3-phosphoshikimate 1-carboxyvinyltransferase (PSCVT), EC 2.5.1.19
   Phosphoenolpyruvate + Shikimate 5-phosphate <-> 5-O-(1-Carboxyvinyl)-3-phosphoshikimate + phosphate  (cytosol)
   Genes: 717962.3.1264_6.peg
   MetaNetX MNXR4464

7. chorismate synthase (CHORS), EC 4.2.3.5
   5-O-(1-Carboxyvinyl)-3-phosphoshikimate -> chorismate + phosphate  (cytosol)
   Genes: 717962.3.2386_9.peg
   MetaNetX MNXR1160

8. chorismate mutase (CHORM), EC 5.4.99.5
   chorismate -> Prephenate  (cytosol)
   Genes: 717962.3.1485_10_13.peg or 717962.3.2818_10_1.peg
   MetaNetX MNXR1159

9. L-arogenate:2-oxoglutarate aminotransferase (LARGNAT), EC 2.6.1.57
   L-Arogenate + Oxaloacetate <-> L-aspartate + Prephenate  (cytosol)
   Genes: 717962.3.271_21.peg or 717962.3.3064_16_21.peg or 717962.3.3064_16_21.peg or 717962.3.3065_20.peg or 717962.3.587_21.peg or 717962.3.976_21.peg
   MetaNetX MNXR8691

10. prephenate dehydratase (PPNDH), EC 4.2.1.51
   H+ + Prephenate -> CO2 + H2O + keto-phenylpyruvate  (cytosol)
   Genes: 717962.3.1485_10_13.peg
   MetaNetX MNXR4404

11. Phenylalanine Transaminase (PHETA1), EC 2.6.1.1, 2.6.1.42, 2.6.1.5, 2.6.1.57, 2.6.1.58, 2.6.1.9
   2-Oxoglutarate + L-phenylalanine <-> L-glutamate + keto-phenylpyruvate  (cytosol)
   Genes: 717962.3.271_21.peg or 717962.3.3064_16_21.peg or 717962.3.3064_16_21.peg or 717962.3.3065_20.peg or 717962.3.587_21.peg or 717962.3.976_21.peg
   Rhea 25155; KEGG R00694; MetaNetX MNXR102631

Genes: 717962.3.1485_10_13.peg, 717962.3.2818_10_1.peg, 717962.3.2386_9.peg, g.3102.peg.191, g.3102.peg.2234, g.3102.peg.702, g.3102.peg.2674, 717962.3.271_21.peg, 717962.3.3064_16_21.peg, 717962.3.3065_20.peg, 717962.3.587_21.peg, 717962.3.976_21.peg, 717962.3.1264_6.peg, g.3102.peg.1644, 717962.3.1031_1.peg